Protein export - Neobacillus phoenicis
KEGG pathway npg03060
Organism: Neobacillus phoenicis (Prokaryotes > Bacteria > Bacilli > Neobacillus)
Derived from the reference map by orthology, which does not show that the pathway is active here.
Only part of this genome's gene assignments is listed here.
Class: Genetic Information Processing > Folding, sorting and degradation

[Genes]
ffs (AA0X95_02250): signal recognition particle 4.5S RNA [K01983]
secG (AA0X95_07425): preprotein translocase subunit SecG [K03075]
ftsY (AA0X95_21215): fused signal recognition particle receptor [K03110]
